Glycolysis in Granulicatella adiacens FDAARGOS 1477

Genome GCF_019931005.1 (Bacilli); 11 of 18 orthologous groups present.

- Pgi, Glucose-6-phosphate isomerase (COG0166; EC 5.3.1.9): K8O88_RS07335 (WP_005606841.1, 448 aa)
  alpha-D-glucose 6-phosphate = beta-D-fructose 6-phosphate
- PfkA, 6-phosphofructokinase, ATP- or PPi-dependent (COG0205; EC 2.7.1.11;EC 2.7.1.90): K8O88_RS08935 (WP_005605729.1, 321 aa)
  beta-D-fructose 6-phosphate + ATP = beta-D-fructose 1,6-bisphosphate + ADP + H(+); beta-D-fructose 6-phosphate + diphosphate = beta-D-fructose 1,6-bisphosphate + phosphate + H(+)
- RbsK, 6-phosphofructokinase, ribokinase family (COG0524; EC 2.7.1.11): K8O88_RS00745 (WP_005605226.1, 317 aa), K8O88_RS08820 (WP_005605764.1, 334 aa), K8O88_RS08870 (WP_039848810.1, 334 aa)
  beta-D-fructose 6-phosphate + ATP = beta-D-fructose 1,6-bisphosphate + ADP + H(+)
- Fba, Fructose bisphosphate aldolase, class II (COG0191; EC 4.1.2.13): K8O88_RS03210 (WP_039849229.1, 285 aa), K8O88_RS08755 (WP_005605791.1, 274 aa)
  beta-D-fructose 1,6-bisphosphate = D-glyceraldehyde 3-phosphate + dihydroxyacetone phosphate
- FbaB, Fructose bisphosphate aldolase, class IA (COG1830; EC 4.1.2.13): K8O88_RS08710 (WP_005605805.1, 293 aa)
  beta-D-fructose 1,6-bisphosphate = D-glyceraldehyde 3-phosphate + dihydroxyacetone phosphate
- TpiA, Triosephosphate isomerase (COG0149; EC 5.3.1.1): K8O88_RS02240 (WP_005607135.1, 251 aa), K8O88_RS08760 (WP_005605788.1, 229 aa)
  D-glyceraldehyde 3-phosphate = dihydroxyacetone phosphate
- GapA, Glyceraldehyde-3-phosphate dehydrogenase (COG0057; EC 1.2.1.12): K8O88_RS02250 (WP_005607139.1, 333 aa)
  D-glyceraldehyde 3-phosphate + phosphate + NAD(+) = (2R)-3-phospho-glyceroyl phosphate + NADH + H(+)
- Pgk, 3-phosphoglycerate kinase (COG0126; EC 2.7.2.3): K8O88_RS02245 (WP_039849192.1, 396 aa)
  (2R)-3-phosphoglycerate + ATP = (2R)-3-phospho-glyceroyl phosphate + ADP
- GpmA, Phosphoglycerate mutase, BPG-dependent (COG0588; EC 5.4.2.11): K8O88_RS00970 (WP_039848746.1, 228 aa)
  (2R)-2-phosphoglycerate = (2R)-3-phosphoglycerate
- GpmI, Phosphoglycerate mutase, BPG-independent (COG0696; EC 5.4.2.12): K8O88_RS02235 (WP_005607134.1, 509 aa)
  (2R)-2-phosphoglycerate = (2R)-3-phosphoglycerate
- Eno, Enolase (COG0148; EC 4.2.1.11): K8O88_RS02230 (WP_005607132.1, 433 aa)
  (2R)-2-phosphoglycerate = phosphoenolpyruvate + H2O
Not found in this genome: Glk (COG0837), Hxk (COG5026), OxdD (COG2140), Pfk2 (COG4809), Fba1 (COG3588), ApgM (COG3635), PykF (COG0469)
